CTP biosynthesis via de novo pathway in Limosilactobacillus albertensis

Class: Pyrimidine metabolism. Proteins placed by automatic annotation (unreviewed entries).

Sub-pathway: UDP from UMP (UMPK route)
Step 1 of 1: UMP kinase (EC 2.7.4.22). Genes: pyrH (H5S40_03655, A0A7W3Y7R0)
  UMP + ATP = UDP + ADP [RHEA:24400]

Sub-pathway: CTP from UDP
Step 2 of 2: CTP synthase (glutamine hydrolyzing) (EC 6.3.4.2). Genes: pyrG (H5S40_09760, A0A7W3Y978)
  UTP + L-glutamine + ATP + H2O = CTP + L-glutamate + ADP + phosphate + 2 H(+) [RHEA:26426]
  L-glutamine + H2O = L-glutamate + NH4(+) [RHEA:15889]
  UTP + NH4(+) + ATP = CTP + ADP + phosphate + 2 H(+) [RHEA:16597]
